Biosynthesis of secondary metabolites in Saccharomyces cerevisiae S288C (part 3 of 8)
Subsystem of ecYeastGEM (ecModels, model), a genome-scale metabolic model of Saccharomyces cerevisiae S288C. It holds 1164 reactions and 294 genes.

374. fumarase (No1) (r_0451No1)
   fumarate [mitochondrion] + H2O [mitochondrion] + 2.6838e-07 prot_P08417 [cytoplasm] → (S)-malate [mitochondrion]
   Genes: FUM1

375. malate dehydrogenase (No1) (r_0713No1)
   (S)-malate [mitochondrion] + NAD [mitochondrion] + 1.4589e-06 prot_P17505 [cytoplasm] → H+ [mitochondrion] + NADH [mitochondrion] + oxaloacetate [mitochondrion]
   Genes: MDH1

376. 2-methylcitrate synthase (No1) (r_0028No1)
   H2O [mitochondrion] + oxaloacetate [mitochondrion] + propionyl-CoA [mitochondrion] + 1.9659e-06 prot_P43635 [cytoplasm] → 2-methylcitrate [mitochondrion] + coenzyme A [mitochondrion] + H+ [mitochondrion]
   Genes: CIT3

377. citrate synthase (arm) (arm_r_0300)
   acetyl-CoA + H2O + oxaloacetate → pmet_r_0300  (mitochondrion)
   Genes: CIT1 or CIT3

378. citrate synthase (No1) (r_0300No1)
   pmet_r_0300 [mitochondrion] + 1.9659e-06 prot_P00890 [cytoplasm] → citrate [mitochondrion] + coenzyme A [mitochondrion] + H+ [mitochondrion]
   Genes: CIT1

379. citrate to cis-aconitate(3-) (No1) (r_0302No1)
   citrate [mitochondrion] + 9.692e-07 prot_P19414 [cytoplasm] → cis-aconitate [mitochondrion] + H2O [mitochondrion]
   Genes: ACO1

380. cis-aconitate(3-) to isocitrate (No1) (r_0280No1)
   cis-aconitate [mitochondrion] + H2O [mitochondrion] + 9.692e-07 prot_P19414 [cytoplasm] → isocitrate [mitochondrion]
   Genes: ACO1

381. isocitrate dehydrogenase (NAD+) (No1) (r_0658No1)
   isocitrate [mitochondrion] + NAD [mitochondrion] + 9.2593e-06 prot_P28241 [cytoplasm] + 9.2593e-06 prot_P28834 [cytoplasm] → 2-oxoglutarate [mitochondrion] + carbon dioxide [mitochondrion] + NADH [mitochondrion]
   Genes: IDH1 and IDH2

382. valine transaminase, mitochondiral (No1) (r_1088No1)
   2-oxoglutarate [mitochondrion] + L-valine [mitochondrion] + 2.2474e-07 prot_P38891 [cytoplasm] → 3-methyl-2-oxobutanoate [mitochondrion] + L-glutamate [mitochondrion]
   Genes: BAT1

383. 2-isopropylmalate synthase (No1) (r_0025No1)
   3-methyl-2-oxobutanoate [mitochondrion] + acetyl-CoA [mitochondrion] + H2O [mitochondrion] + 2.0143e-05 prot_P06208 [cytoplasm] → 2-isopropylmalate [mitochondrion] + coenzyme A [mitochondrion] + H+ [mitochondrion]
   Genes: LEU4

384. valine transaminase, mitochondiral (reversible) (No1) (r_1088_REVNo1)
   3-methyl-2-oxobutanoate [mitochondrion] + L-glutamate [mitochondrion] + 2.584e-07 prot_P38891 [cytoplasm] → 2-oxoglutarate [mitochondrion] + L-valine [mitochondrion]
   Genes: BAT1

385. glutamyl-tRNA synthetase (No1) (r_0480No1)
   ATP [mitochondrion] + L-glutamate [mitochondrion] + tRNA(Glu) [mitochondrion] + 0.00019984 prot_P48525 [cytoplasm] → AMP [mitochondrion] + diphosphate [mitochondrion] + Glu-tRNA(Glu) [mitochondrion]
   Genes: MSE1

386. N-acteylglutamate synthase (arm) (arm_r_0761)
   acetyl-CoA + L-glutamate → pmet_r_0761  (mitochondrion)
   Genes: ARG2 or ARG7

387. N-acteylglutamate synthase (No1) (r_0761No1)
   pmet_r_0761 [mitochondrion] + 0.0012626 prot_P40360 [cytoplasm] → coenzyme A [mitochondrion] + H+ [mitochondrion] + N-acetyl-L-glutamate [mitochondrion]
   Genes: ARG2

388. acetylglutamate kinase (No1) (r_0115No1)
   ATP [mitochondrion] + N-acetyl-L-glutamate [mitochondrion] + 3.6075e-05 prot_Q01217 [cytoplasm] → ADP [mitochondrion] + N-acetyl-L-gamma-glutamyl phosphate [mitochondrion]
   Genes: ARG56

389. N-acetyl-g-glutamyl-phosphate reductase (No1) (r_0759No1)
   H+ [mitochondrion] + N-acetyl-L-gamma-glutamyl phosphate [mitochondrion] + NADPH [mitochondrion] + 3.6075e-05 prot_Q01217 [cytoplasm] → 2-acetamido-5-oxopentanoate [mitochondrion] + NADP(+) [mitochondrion] + phosphate [mitochondrion]
   Genes: ARG56

390. aldehyde dehydrogenase (acetylaldehyde, NADP) (arm) (arm_r_0175)
   acetaldehyde + H2O + NADP(+) → pmet_r_0175  (mitochondrion)
   Genes: ALD5 or ALD4

391. aldehyde dehydrogenase (acetylaldehyde, NADP) (No1) (r_0175No1)
   pmet_r_0175 [mitochondrion] + 7.7375e-06 prot_P40047 [cytoplasm] → acetate [mitochondrion] + 2 H+ [mitochondrion] + NADPH [mitochondrion]
   Genes: ALD5

392. acetyl-CoA synthetase (No1) (r_0113No1)
   acetate [mitochondrion] + ATP [mitochondrion] + coenzyme A [mitochondrion] + 4.4516e-06 prot_Q01574 [cytoplasm] → acetyl-CoA [mitochondrion] + AMP [mitochondrion] + diphosphate [mitochondrion]
   Genes: ACS1

393. acetyl-CoA C-acetyltransferase (No1) (r_0104No1)
   2 acetyl-CoA [mitochondrion] + 3.0864e-07 prot_P41338 [cytoplasm] → acetoacetyl-CoA [mitochondrion] + coenzyme A [mitochondrion]
   Genes: ERG10

394. hydroxymethylglutaryl CoA synthase (No1) (r_0560No1)
   acetoacetyl-CoA [mitochondrion] + acetyl-CoA [mitochondrion] + H2O [mitochondrion] + 0.00066934 prot_P54839 [cytoplasm] → 3-hydroxy-3-methylglutaryl-CoA [mitochondrion] + coenzyme A [mitochondrion] + H+ [mitochondrion]
   Genes: ERG13

395. acetyl-CoA C-acetyltransferase (reversible) (No1) (r_0104_REVNo1)
   acetoacetyl-CoA [mitochondrion] + coenzyme A [mitochondrion] + 5.5556e-11 prot_P41338 [cytoplasm] → 2 acetyl-CoA [mitochondrion]
   Genes: ERG10

396. acetyl-Coa carboxylase (No1) (r_0108No1)
   acetyl-CoA [mitochondrion] + ATP [mitochondrion] + bicarbonate [mitochondrion] + 2.354e-05 prot_P32874 [cytoplasm] → ADP [mitochondrion] + H+ [mitochondrion] + malonyl-CoA [mitochondrion] + phosphate [mitochondrion]
   Genes: HFA1

397. aldehyde dehydrogenase (acetylaldehyde, NADP) (No2) (r_0175No2)
   7.7375e-06 prot_P46367 [cytoplasm] + pmet_r_0175 [mitochondrion] → acetate [mitochondrion] + 2 H+ [mitochondrion] + NADPH [mitochondrion]
   Genes: ALD4

398. aldehyde dehydrogenase (indole-3-acetaldehyde, NADP) (arm) (arm_r_0178)
   H2O + indol-3-ylacetaldehyde + NADP(+) → pmet_r_0178  (mitochondrion)
   Genes: ALD5 or ALD4

399. aldehyde dehydrogenase (indole-3-acetaldehyde, NADP) (No1) (r_0178No1)
   3.9085e-06 prot_P40047 [cytoplasm] + pmet_r_0178 [mitochondrion] → 2 H+ [mitochondrion] + indole-3-acetate [mitochondrion] + NADPH [mitochondrion]
   Genes: ALD5

400. aldehyde dehydrogenase (indole-3-acetaldehyde, NADP) (No2) (r_0178No2)
   3.9085e-06 prot_P46367 [cytoplasm] + pmet_r_0178 [mitochondrion] → 2 H+ [mitochondrion] + indole-3-acetate [mitochondrion] + NADPH [mitochondrion]
   Genes: ALD4

401. isocitrate dehydrogenase (No1) (r_2131No1)
   isocitrate [mitochondrion] + NADP(+) [mitochondrion] + 9.9206e-06 prot_P21954 [cytoplasm] → 2-oxoglutarate [mitochondrion] + carbon dioxide [mitochondrion] + NADPH [mitochondrion]
   Genes: IDP1

402. N-acteylglutamate synthase (reversible) (arm) (arm_r_0761_REV)
   coenzyme A + H+ + N-acetyl-L-glutamate → pmet_r_0761_REV  (mitochondrion)
   Genes: ARG2 or ARG7

403. N-acteylglutamate synthase (reversible) (No1) (r_0761_REVNo1)
   0.00035613 prot_P40360 [cytoplasm] + pmet_r_0761_REV [mitochondrion] → acetyl-CoA [mitochondrion] + L-glutamate [mitochondrion]
   Genes: ARG2

404. ornithine transacetylase (No1) (r_0818No1)
   L-glutamate [mitochondrion] + N(2)-acetyl-L-ornithine [mitochondrion] + 1.58329e-05 prot_Q04728 [cytoplasm] → N-acetyl-L-glutamate [mitochondrion] + ornithine [mitochondrion]
   Genes: ARG7

405. N-acteylglutamate synthase (reversible) (No2) (r_0761_REVNo2)
   1.3291e-05 prot_Q04728 [cytoplasm] + pmet_r_0761_REV [mitochondrion] → acetyl-CoA [mitochondrion] + L-glutamate [mitochondrion]
   Genes: ARG7

406. N-acteylglutamate synthase (No2) (r_0761No2)
   pmet_r_0761 [mitochondrion] + 0.0012626 prot_Q04728 [cytoplasm] → coenzyme A [mitochondrion] + H+ [mitochondrion] + N-acetyl-L-glutamate [mitochondrion]
   Genes: ARG7

407. cis-aconitate(3-) to isocitrate (reversible) (No1) (r_0280_REVNo1)
   isocitrate [mitochondrion] + 9.692e-07 prot_P19414 [cytoplasm] → cis-aconitate [mitochondrion] + H2O [mitochondrion]
   Genes: ACO1

408. citrate to cis-aconitate(3-) (reversible) (No1) (r_0302_REVNo1)
   cis-aconitate [mitochondrion] + H2O [mitochondrion] + 9.692e-07 prot_P19414 [cytoplasm] → citrate [mitochondrion]
   Genes: ACO1

409. citrate synthase (No2) (r_0300No2)
   1.9659e-06 prot_P43635 [cytoplasm] + pmet_r_0300 [mitochondrion] → citrate [mitochondrion] + coenzyme A [mitochondrion] + H+ [mitochondrion]
   Genes: CIT3

410. malate dehydrogenase (reversible) (No1) (r_0713_REVNo1)
   H+ [mitochondrion] + NADH [mitochondrion] + oxaloacetate [mitochondrion] + 1.4589e-06 prot_P17505 [cytoplasm] → (S)-malate [mitochondrion] + NAD [mitochondrion]
   Genes: MDH1

411. fumarase (reversible) (No1) (r_0451_REVNo1)
   (S)-malate [mitochondrion] + 2.6838e-07 prot_P08417 [cytoplasm] → fumarate [mitochondrion] + H2O [mitochondrion]
   Genes: FUM1

412. succinate dehydrogenase (ubiquinone-6) (reversible) (arm) (arm_r_1021_REV)
   fumarate + ubiquinol-6 → pmet_r_1021_REV  (mitochondrion)
   Genes: (SDH4 and SDH9 and SDH3 and SDH2) or (SDH4 and SDH3 and SDH1 and SDH2) or (SHH4 and SDH9 and SDH3 and SDH2)

413. succinate dehydrogenase (ubiquinone-6) (reversible) (No1) (r_1021_REVNo1)
   3.4897e-06 prot_P21801 [cytoplasm] + 3.4897e-06 prot_P33421 [cytoplasm] + 3.4897e-06 prot_P37298 [cytoplasm] + 3.4897e-06 prot_P47052 [cytoplasm] + pmet_r_1021_REV [mitochondrion] → succinate [mitochondrion] + ubiquinone-6 [mitochondrion]
   Genes: SDH4 and SDH9 and SDH3 and SDH2

414. succinate dehydrogenase (ubiquinone-6) (reversible) (No2) (r_1021_REVNo2)
   3.4897e-06 prot_P21801 [cytoplasm] + 3.4897e-06 prot_P33421 [cytoplasm] + 3.4897e-06 prot_P37298 [cytoplasm] + 3.4897e-06 prot_Q00711 [cytoplasm] + pmet_r_1021_REV [mitochondrion] → succinate [mitochondrion] + ubiquinone-6 [mitochondrion]
   Genes: SDH4 and SDH3 and SDH1 and SDH2

415. succinate dehydrogenase (ubiquinone-6) (reversible) (No3) (r_1021_REVNo3)
   3.4897e-06 prot_P21801 [cytoplasm] + 3.4897e-06 prot_P33421 [cytoplasm] + 3.4897e-06 prot_P47052 [cytoplasm] + 3.4897e-06 prot_Q06236 [cytoplasm] + pmet_r_1021_REV [mitochondrion] → succinate [mitochondrion] + ubiquinone-6 [mitochondrion]
   Genes: SHH4 and SDH9 and SDH3 and SDH2

416. succinate dehydrogenase (ubiquinone-6) (No2) (r_1021No2)
   pmet_r_1021 [mitochondrion] + 1.6633e-06 prot_P21801 [cytoplasm] + 1.6633e-06 prot_P33421 [cytoplasm] + 1.6633e-06 prot_P37298 [cytoplasm] + 1.6633e-06 prot_Q00711 [cytoplasm] → fumarate [mitochondrion] + ubiquinol-6 [mitochondrion]
   Genes: SDH4 and SDH3 and SDH1 and SDH2

417. succinate dehydrogenase (ubiquinone-6) (No3) (r_1021No3)
   pmet_r_1021 [mitochondrion] + 1.6633e-06 prot_P21801 [cytoplasm] + 1.6633e-06 prot_P33421 [cytoplasm] + 1.6633e-06 prot_P47052 [cytoplasm] + 1.6633e-06 prot_Q06236 [cytoplasm] → fumarate [mitochondrion] + ubiquinol-6 [mitochondrion]
   Genes: SHH4 and SDH9 and SDH3 and SDH2

418. 4-hydroxy-L-threonine synthase (No1) (r_0069No1)
   4-(phosphonooxy)-L-threonine + H2O + 7.9365e-05 prot_P16120 → 4-hydroxy-L-threonine + phosphate  (cytoplasm)
   Genes: THR4

419. acetyl-CoA C-acyltransferase (palmitoyl-CoA) (No1) (r_0100No1)
   3-oxooctadecanoyl-CoA [peroxisome] + coenzyme A [peroxisome] + 1.8769e-05 prot_P27796 [cytoplasm] → acetyl-CoA [peroxisome] + palmitoyl-CoA [peroxisome]
   Genes: POT1

420. citrate synthase, peroxisomal (No1) (r_0301No1)
   acetyl-CoA [peroxisome] + H2O [peroxisome] + oxaloacetate [peroxisome] + 2.4802e-05 prot_P08679 [cytoplasm] → citrate [peroxisome] + coenzyme A [peroxisome] + H+ [peroxisome]
   Genes: CIT2

421. malate synthase (No1) (r_0717No1)
   acetyl-CoA [peroxisome] + glyoxylate [peroxisome] + H2O [peroxisome] + 1.4468e-05 prot_P30952 [cytoplasm] → (S)-malate [peroxisome] + coenzyme A [peroxisome] + H+ [peroxisome]
   Genes: MLS1

422. malate dehydrogenase, peroxisomal (No1) (r_0715No1)
   (S)-malate [peroxisome] + NAD [peroxisome] + 1.5432e-05 prot_P32419 [cytoplasm] → H+ [peroxisome] + NADH [peroxisome] + oxaloacetate [peroxisome]
   Genes: MDH3

423. aspartate transaminase (reversible) (No1) (r_0218_REVNo1)
   L-glutamate [peroxisome] + oxaloacetate [peroxisome] + 4.8393e-07 prot_P23542 [cytoplasm] → 2-oxoglutarate [peroxisome] + L-aspartate [peroxisome]
   Genes: AAT2

424. aspartate transaminase (No1) (r_0218No1)
   2-oxoglutarate [peroxisome] + L-aspartate [peroxisome] + 8.6266e-07 prot_P23542 [cytoplasm] → L-glutamate [peroxisome] + oxaloacetate [peroxisome]
   Genes: AAT2

425. tyrosine transaminase (No1) (r_1065No1)
   3-(4-hydroxyphenyl)pyruvate [peroxisome] + L-glutamate [peroxisome] + 4.1459e-07 prot_P23542 [cytoplasm] → 2-oxoglutarate [peroxisome] + L-tyrosine [peroxisome]
   Genes: AAT2

426. L-erythro-4-hydroxyglutamate:2-oxoglutarate aminotransferase (No1) (r_0683No1)
   2-oxoglutarate [peroxisome] + erythro-4-hydroxy-L-glutamic acid [peroxisome] + 8.6266e-07 prot_P23542 [cytoplasm] → 4-hydroxy-2-oxoglutarate [peroxisome] + L-glutamate [peroxisome]
   Genes: AAT2

427. malate dehydrogenase, peroxisomal (reversible) (No1) (r_0715_REVNo1)
   H+ [peroxisome] + NADH [peroxisome] + oxaloacetate [peroxisome] + 3.2413e-08 prot_P32419 [cytoplasm] → (S)-malate [peroxisome] + NAD [peroxisome]
   Genes: MDH3

428. acyl-CoA oxidase (hexadecanoyl-CoA) (No1) (r_0123No1)
   oxygen [peroxisome] + palmitoyl-CoA [peroxisome] + 3.5613e-06 prot_P13711 [cytoplasm] → hexadec-2-enoyl-CoA [peroxisome] + hydrogen peroxide [peroxisome]
   Genes: POX1

429. peroxisomal acyl-CoA thioesterase (No1) (r_0847No1)
   H2O [peroxisome] + palmitoyl-CoA [peroxisome] + 0.0075075 prot_P41903 [cytoplasm] → coenzyme A [peroxisome] + H+ [peroxisome] + palmitate [peroxisome]
   Genes: TES1

430. acetyl-CoA C-acyltransferase (tetracosanoyl-CoA) (No1) (r_0101No1)
   3-oxohexacosanoyl-CoA [peroxisome] + coenzyme A [peroxisome] + 1.8769e-05 prot_P27796 [cytoplasm] → acetyl-CoA [peroxisome] + tetracosanoyl-CoA [peroxisome]
   Genes: POT1

431. acyl-CoA oxidase (tetracosanoyl-CoA) (No1) (r_2241No1)
   oxygen [peroxisome] + tetracosanoyl-CoA [peroxisome] + 3.2337e-05 prot_P13711 [cytoplasm] → hydrogen peroxide [peroxisome] + trans-tetracos-2-enoyl-CoA [peroxisome]
   Genes: POX1

432. acetyl-CoA C-acyltransferase (myristoyl-CoA) (No1) (r_0102No1)
   3-oxopalmitoyl-CoA [peroxisome] + coenzyme A [peroxisome] + 1.8769e-05 prot_P27796 [cytoplasm] → acetyl-CoA [peroxisome] + myristoyl-CoA [peroxisome]
   Genes: POT1

433. acyl-CoA oxidase (tetradecanoyl-CoA) (No1) (r_0125No1)
   myristoyl-CoA [peroxisome] + oxygen [peroxisome] + 3.2337e-05 prot_P13711 [cytoplasm] → hydrogen peroxide [peroxisome] + trans-tetradec-2-enoyl-CoA [peroxisome]
   Genes: POX1

434. peroxisomal acyl-CoA thioesterase (No1) (r_0848No1)
   H2O [peroxisome] + myristoyl-CoA [peroxisome] + 3.1214e-06 prot_P41903 [cytoplasm] → coenzyme A [peroxisome] + H+ [peroxisome] + myristate [peroxisome]
   Genes: TES1

435. acetyl-CoA C-acyltransferase (lauroyl-CoA) (No1) (r_0105No1)
   3-oxotetradecanoyl-CoA [peroxisome] + coenzyme A [peroxisome] + 1.8769e-05 prot_P27796 [cytoplasm] → acetyl-CoA [peroxisome] + lauroyl-CoA [peroxisome]
   Genes: POT1

436. acyl-CoA oxidase (dodecanoyl-CoA) (No1) (r_0121No1)
   lauroyl-CoA [peroxisome] + oxygen [peroxisome] + 3.2337e-05 prot_P13711 [cytoplasm] → hydrogen peroxide [peroxisome] + trans-dodec-2-enoyl-CoA [peroxisome]
   Genes: POX1

437. peroxisomal acyl-CoA thioesterase (No1) (r_0845No1)
   H2O [peroxisome] + lauroyl-CoA [peroxisome] + 2.7421e-05 prot_P41903 [cytoplasm] → coenzyme A [peroxisome] + H+ [peroxisome] + laurate [peroxisome]
   Genes: TES1

438. acetyl-CoA C-acyltransferase (octanoyl-CoA) (No1) (r_0106No1)
   3-oxodecanoyl-CoA [peroxisome] + coenzyme A [peroxisome] + 1.8769e-05 prot_P27796 [cytoplasm] → acetyl-CoA [peroxisome] + octanoyl-CoA [peroxisome]
   Genes: POT1

439. peroxisomal acyl-CoA thioesterase (No1) (r_0850No1)
   H2O [peroxisome] + octanoyl-CoA [peroxisome] + 3.1214e-06 prot_P41903 [cytoplasm] → coenzyme A [peroxisome] + H+ [peroxisome] + octanoate [peroxisome]
   Genes: TES1

440. acyl-CoA oxidase (octanoyl-CoA) (No1) (r_2238No1)
   octanoyl-CoA [peroxisome] + oxygen [peroxisome] + 8.0051e-05 prot_P13711 [cytoplasm] → hydrogen peroxide [peroxisome] + trans-oct-2-enoyl-CoA [peroxisome]
   Genes: POX1

441. acetyl-CoA C-acyltransferase (decanoyl-CoA) (No1) (r_0107No1)
   3-oxolauroyl-CoA [peroxisome] + coenzyme A [peroxisome] + 1.8769e-05 prot_P27796 [cytoplasm] → acetyl-CoA [peroxisome] + decanoyl-CoA [peroxisome]
   Genes: POT1

442. acyl-CoA oxidase (decanoyl-CoA) (No1) (r_0120No1)
   decanoyl-CoA [peroxisome] + oxygen [peroxisome] + 0.00018155 prot_P13711 [cytoplasm] → hydrogen peroxide [peroxisome] + trans-dec-2-enoyl-CoA [peroxisome]
   Genes: POX1

443. peroxisomal acyl-CoA thioesterase (No1) (r_0844No1)
   decanoyl-CoA [peroxisome] + H2O [peroxisome] + 3.1214e-06 prot_P41903 [cytoplasm] → coenzyme A [peroxisome] + decanoate [peroxisome] + H+ [peroxisome]
   Genes: TES1

444. acetyl-CoA synthetase nuclear (No1) (r_0114No1)
   acetate [nucleus] + ATP [nucleus] + coenzyme A [nucleus] + 4.4516e-06 prot_P52910 [cytoplasm] → acetyl-CoA [nucleus] + AMP [nucleus] + diphosphate [nucleus]
   Genes: ACS2

445. acyl-CoA oxidase (hexacosanoyl-CoA) (No1) (r_0122No1)
   hexacosanoyl-CoA [peroxisome] + oxygen [peroxisome] + 3.2337e-05 prot_P13711 [cytoplasm] → hydrogen peroxide [peroxisome] + trans-hexacos-2-enoyl-CoA [peroxisome]
   Genes: POX1

446. adenosine monophosphate deaminase (No1) (r_0143No1)
   AMP + H+ + H2O + 5.8492e-07 prot_P15274 → ammonium + IMP  (cytoplasm)
   Genes: AMD1

447. adenylate kinase (arm) (arm_r_0148)
   AMP + ATP → pmet_r_0148  (cytoplasm)
   Genes: FAP7 or ADK1

448. adenylate kinase (No1) (r_0148No1)
   pmet_r_0148 + 5.5556e-06 prot_Q12055 → 2 ADP  (cytoplasm)
   Genes: FAP7

449. adenylate kinase (No2) (r_0148No2)
   pmet_r_0148 + 5.5556e-06 prot_P07170 → 2 ADP  (cytoplasm)
   Genes: ADK1

450. adenylate kinase (No1) (r_0149No1)
   AMP [mitochondrion] + ATP [mitochondrion] + 2.3742e-06 prot_P26364 [cytoplasm] → 2 ADP [mitochondrion]
   Genes: ADK2

451. adenylate kinase (GTP) (No1) (r_0150No1)
   AMP [mitochondrion] + GTP [mitochondrion] + 2.3742e-06 prot_P26364 [cytoplasm] → ADP [mitochondrion] + GDP [mitochondrion]
   Genes: ADK2

452. mitochondrial alcohol dehydrogenase (arm) (arm_r_0165)
   acetaldehyde + H+ + NADH → pmet_r_0165  (mitochondrion)
   Genes: ADH4 or ADH3

453. mitochondrial alcohol dehydrogenase (No1) (r_0165No1)
   pmet_r_0165 [mitochondrion] + 3.0864e-07 prot_P10127 [cytoplasm] → ethanol [mitochondrion] + NAD [mitochondrion]
   Genes: ADH4

454. mitochondrial alcohol dehydrogenase (No2) (r_0165No2)
   pmet_r_0165 [mitochondrion] + 9.8155e-07 prot_P07246 [cytoplasm] → ethanol [mitochondrion] + NAD [mitochondrion]
   Genes: ADH3

455. aldehyde dehydrogenase (2-methylbutanol, NAD) (arm) (arm_r_0167)
   2-methylbutanal + H+ + NADH → pmet_r_0167  (mitochondrion)
   Genes: ADH4 or ADH3

456. aldehyde dehydrogenase (2-methylbutanol, NAD) (No1) (r_0167No1)
   3.0864e-07 prot_P10127 [cytoplasm] + pmet_r_0167 [mitochondrion] → 2-methylbutanol [mitochondrion] + NAD [mitochondrion]
   Genes: ADH4

457. aldehyde dehydrogenase (2-methylbutanol, NAD) (No2) (r_0167No2)
   3.1281e-05 prot_P07246 [cytoplasm] + pmet_r_0167 [mitochondrion] → 2-methylbutanol [mitochondrion] + NAD [mitochondrion]
   Genes: ADH3

458. aldehyde dehydrogenase (2-phenylethanol, NAD) (arm) (arm_r_0169)
   H+ + NADH + phenylacetaldehyde → pmet_r_0169  (cytoplasm)
   Genes: ADH5 or SFA1 or ADH1

459. aldehyde dehydrogenase (2-phenylethanol, NAD) (No1) (r_0169No1)
   3.1281e-05 prot_P38113 + pmet_r_0169 → 2-phenylethanol + NAD  (cytoplasm)
   Genes: ADH5

460. aldehyde dehydrogenase (2-phenylethanol, NAD) (No2) (r_0169No2)
   8.0515e-06 prot_P32771 + pmet_r_0169 → 2-phenylethanol + NAD  (cytoplasm)
   Genes: SFA1

461. aldehyde dehydrogenase (2-phenylethanol, NAD) (No3) (r_0169No3)
   3.0864e-07 prot_P00330 + pmet_r_0169 → 2-phenylethanol + NAD  (cytoplasm)
   Genes: ADH1

462. aldehyde dehydrogenase (2-phenylethanol, NAD) (arm) (arm_r_0170)
   H+ + NADH + phenylacetaldehyde → pmet_r_0170  (mitochondrion)
   Genes: ADH4 or ADH3

463. aldehyde dehydrogenase (2-phenylethanol, NAD) (No1) (r_0170No1)
   3.0864e-07 prot_P10127 [cytoplasm] + pmet_r_0170 [mitochondrion] → 2-phenylethanol [mitochondrion] + NAD [mitochondrion]
   Genes: ADH4

464. aldehyde dehydrogenase (2-phenylethanol, NAD) (No2) (r_0170No2)
   3.1281e-05 prot_P07246 [cytoplasm] + pmet_r_0170 [mitochondrion] → 2-phenylethanol [mitochondrion] + NAD [mitochondrion]
   Genes: ADH3

465. aldehyde dehydrogenase (2-phenylethanol, NADP) (arm) (arm_r_0171)
   H+ + NADPH + phenylacetaldehyde → pmet_r_0171  (cytoplasm)
   Genes: ADH7 or ADH6

466. aldehyde dehydrogenase (2-phenylethanol, NADP) (No1) (r_0171No1)
   4.2735e-05 prot_P25377 + pmet_r_0171 → 2-phenylethanol + NADP(+)  (cytoplasm)
   Genes: ADH7

467. aldehyde dehydrogenase (2-phenylethanol, NADP) (No2) (r_0171No2)
   3.0864e-07 prot_Q04894 + pmet_r_0171 → 2-phenylethanol + NADP(+)  (cytoplasm)
   Genes: ADH6

468. aldehyde dehydrogenase (3-aminopropanal, NAD) (arm) (arm_r_0172)
   3-aminopropanal + H2O + NAD → pmet_r_0172  (cytoplasm)
   Genes: HFD1 or ALD3 or ALD2

469. aldehyde dehydrogenase (3-aminopropanal, NAD) (No1) (r_0172No1)
   pmet_r_0172 + 4.1152e-06 prot_Q04458 → beta-alanine + 2 H+ + NADH  (cytoplasm)
   Genes: HFD1

470. aldehyde dehydrogenase (3-aminopropanal, NAD) (No2) (r_0172No2)
   pmet_r_0172 + 4.1152e-06 prot_P54114 → beta-alanine + 2 H+ + NADH  (cytoplasm)
   Genes: ALD3

471. aldehyde dehydrogenase (3-aminopropanal, NAD) (No3) (r_0172No3)
   pmet_r_0172 + 8.7627e-06 prot_P47771 → beta-alanine + 2 H+ + NADH  (cytoplasm)
   Genes: ALD2

472. aldehyde dehydrogenase (acetylaldehyde, NAD) (No1) (r_0174No1)
   acetaldehyde [mitochondrion] + H2O [mitochondrion] + NAD [mitochondrion] + 7.7375e-06 prot_P46367 [cytoplasm] → acetate [mitochondrion] + 2 H+ [mitochondrion] + NADH [mitochondrion]
   Genes: ALD4

473. aldehyde dehydrogenase (indole-3-acetaldehyde, NAD) (No1) (r_0176No1)
   H2O [mitochondrion] + indol-3-ylacetaldehyde [mitochondrion] + NAD [mitochondrion] + 3.9085e-06 prot_P46367 [cytoplasm] → 2 H+ [mitochondrion] + indole-3-acetate [mitochondrion] + NADH [mitochondrion]
   Genes: ALD4

474. aldehyde dehydrogenase (isoamyl alcohol, NAD) (arm) (arm_r_0180)
   3-methylbutanal + H+ + NADH → pmet_r_0180  (mitochondrion)
   Genes: ADH4 or ADH3

475. aldehyde dehydrogenase (isoamyl alcohol, NAD) (No1) (r_0180No1)
   3.0864e-07 prot_P10127 [cytoplasm] + pmet_r_0180 [mitochondrion] → isoamylol [mitochondrion] + NAD [mitochondrion]
   Genes: ADH4

476. aldehyde dehydrogenase (isoamyl alcohol, NAD) (No2) (r_0180No2)
   3.1281e-05 prot_P07246 [cytoplasm] + pmet_r_0180 [mitochondrion] → isoamylol [mitochondrion] + NAD [mitochondrion]
   Genes: ADH3

477. aldehyde dehydrogenase (isobutyl alcohol, NAD) (arm) (arm_r_0183)
   H+ + isobutyraldehyde + NADH → pmet_r_0183  (mitochondrion)
   Genes: ADH4 or ADH3

478. aldehyde dehydrogenase (isobutyl alcohol, NAD) (No1) (r_0183No1)
   3.0864e-07 prot_P10127 [cytoplasm] + pmet_r_0183 [mitochondrion] → isobutanol [mitochondrion] + NAD [mitochondrion]
   Genes: ADH4

479. aldehyde dehydrogenase (isobutyl alcohol, NAD) (No2) (r_0183No2)
   3.1281e-05 prot_P07246 [cytoplasm] + pmet_r_0183 [mitochondrion] → isobutanol [mitochondrion] + NAD [mitochondrion]
   Genes: ADH3

480. aldehyde dehydrogenase (phenylacetaldehyde, NAD) (arm) (arm_r_0185)
   H2O + NAD + phenylacetaldehyde → pmet_r_0185  (cytoplasm)
   Genes: ALD3 or ALD2

481. aldehyde dehydrogenase (phenylacetaldehyde, NAD) (No1) (r_0185No1)
   5.5556e-06 prot_P54114 + pmet_r_0185 → 2 H+ + NADH + phenylacetic acid  (cytoplasm)
   Genes: ALD3

482. aldehyde dehydrogenase (phenylacetaldehyde, NAD) (No2) (r_0185No2)
   8.7627e-06 prot_P47771 + pmet_r_0185 → 2 H+ + NADH + phenylacetic acid  (cytoplasm)
   Genes: ALD2

483. aldehyde dehydrogenase (tryptophol, NAD) (arm) (arm_r_0187)
   H+ + indol-3-ylacetaldehyde + NADH → pmet_r_0187  (mitochondrion)
   Genes: ADH4 or ADH3

484. aldehyde dehydrogenase (tryptophol, NAD) (No1) (r_0187No1)
   3.0864e-07 prot_P10127 [cytoplasm] + pmet_r_0187 [mitochondrion] → NAD [mitochondrion] + tryptophol [mitochondrion]
   Genes: ADH4

485. aldehyde dehydrogenase (tryptophol, NAD) (No2) (r_0187No2)
   3.1281e-05 prot_P07246 [cytoplasm] + pmet_r_0187 [mitochondrion] → NAD [mitochondrion] + tryptophol [mitochondrion]
   Genes: ADH3

486. Aminobutyraldehyde dehydrogenase (No1) (r_0201No1)
   4-aminobutanal [mitochondrion] + H2O [mitochondrion] + NAD [mitochondrion] + 3.9085e-06 prot_P46367 [cytoplasm] → gamma-aminobutyrate [mitochondrion] + 2 H+ [mitochondrion] + NADH [mitochondrion]
   Genes: ALD4

487. C-5 sterol desaturase (No1) (r_0242No1)
   episterol + H+ + NADPH + oxygen + 0.018519 prot_P32353 → ergosta-5,7,24(28)-trien-3beta-ol + 2 H2O + NADP(+)  (cytoplasm)
   Genes: ERG3

488. catalase (No1) (r_0255No1)
   2 hydrogen peroxide + 3.268e-10 prot_P06115 → 2 H2O + oxygen  (cytoplasm)
   Genes: CTT1

489. catalase (No1) (r_0256No1)
   2 hydrogen peroxide [peroxisome] + 3.268e-10 prot_P15202 [cytoplasm] → 2 H2O [peroxisome] + oxygen [peroxisome]
   Genes: CTA1

490. cysteine synthase (No1) (r_0312No1)
   hydrogen sulfide + O-acetyl-L-serine + 1.1973e-06 prot_P06106 → acetate + L-cysteine  (cytoplasm)
   Genes: MET17

491. cystathionine gamma-synthase (No1) (r_0311No1)
   L-cysteine + O-acetyl-L-homoserine + 2.2957e-06 prot_P47164 → acetate + H+ + L-cystathionine  (cytoplasm)
   Genes: STR2

492. cystathionine b-lyase (arm) (arm_r_0308)
   H2O + L-cystathionine → pmet_r_0308  (cytoplasm)
   Genes: IRC7 or STR3

493. cystathionine b-lyase (No1) (r_0308No1)
   pmet_r_0308 + 0.00030525 prot_P43623 → ammonium + L-homocysteine + pyruvate  (cytoplasm)
   Genes: IRC7

494. 5-methyltetrahydropteroyltriglutamate-homocysteine S-methyltransferase (No1) (r_0085No1)
   5-methyltetrahydropteroyltri-L-glutamic acid + L-homocysteine + 0.00084175 prot_P05694 → L-methionine + tetrahydropteroyltri-L-glutamic acid  (cytoplasm)
   Genes: MET6

495. methionine adenosyltransferase (arm) (arm_r_0726)
   ATP + H2O + L-methionine → pmet_r_0726  (cytoplasm)
   Genes: SAM2 or SAM1

496. methionine adenosyltransferase (No1) (r_0726No1)
   pmet_r_0726 + 3.1458 prot_P19358 → diphosphate + phosphate + S-adenosyl-L-methionine  (cytoplasm)
   Genes: SAM2

497. homocysteine S-methyltransferase (arm) (arm_r_0544)
   L-homocysteine + S-adenosyl-L-methionine → pmet_r_0544  (cytoplasm)
   Genes: MHT1 or SAM4

498. homocysteine S-methyltransferase (No1) (r_0544No1)
   pmet_r_0544 + 0.00073099 prot_Q12525 → H+ + L-methionine + S-adenosyl-L-homocysteine  (cytoplasm)
   Genes: MHT1

499. homocysteine S-methyltransferase (No2) (r_0544No2)
   pmet_r_0544 + 0.00073099 prot_Q08985 → H+ + L-methionine + S-adenosyl-L-homocysteine  (cytoplasm)
   Genes: SAM4

500. S-adenosyl-methionine delta-24-sterol-c-methyltransferase (No1) (r_0986No1)
   S-adenosyl-L-methionine + zymosterol + 0.025253 prot_P25087 → fecosterol + H+ + S-adenosyl-L-homocysteine  (cytoplasm)
   Genes: ERG6

501. uroporphyrinogen methyltransferase (No1) (r_1082No1)
   2 S-adenosyl-L-methionine + uroporphyrinogen III + 7.3099e-06 prot_P36150 → H+ + precorrin-2 + 2 S-adenosyl-L-homocysteine  (cytoplasm)
   Genes: MET1

502. sirohydrochlorin dehydrogenase (No1) (r_0998No1)
   NAD + precorrin-2 + 1.2022e-05 prot_P15807 → 2 H+ + NADH + sirohydrochlorin  (cytoplasm)
   Genes: MET8

503. sirohydrochlorin ferrochetalase (No1) (r_0999No1)
   iron(2+) + sirohydrochlorin + 1.2022e-05 prot_P15807 → 2 H+ + siroheme  (cytoplasm)
   Genes: MET8

504. methionine adenosyltransferase (No2) (r_0726No2)
   pmet_r_0726 + 0.000476463 prot_P10659 → diphosphate + phosphate + S-adenosyl-L-methionine  (cytoplasm)
   Genes: SAM1

505. methionine synthase (No1) (r_0727No1)
   5-methyltetrahydrofolate + L-homocysteine + 0.00084175 prot_P05694 → L-methionine + THF  (cytoplasm)
   Genes: MET6

506. cystathionine b-lyase (No2) (r_0308No2)
   pmet_r_0308 + 0.00030525 prot_P53101 → ammonium + L-homocysteine + pyruvate  (cytoplasm)
   Genes: STR3

507. formaldehyde dehydrogenase (No1) (r_0443No1)
   formaldehyde + glutathione + NAD + 0.00021701 prot_P32771 → H+ + NADH + S-formylglutathione  (cytoplasm)
   Genes: SFA1

508. glucan 1,4-alpha-glucosidase (No1) (r_0463No1)
   glycogen + H2O + 2.17354e-07 prot_Q06625 → D-glucose  (cytoplasm)
   Genes: GDB1

509. hexokinase (D-glucose:ATP) (arm) (arm_r_0534)
   ATP + D-glucose → pmet_r_0534  (cytoplasm)
   Genes: NGK1 or GLK1 or HXK1 or HXK2 or EMI2

510. hexokinase (D-glucose:ATP) (No1) (r_0534No1)
   0.00016633 prot_Q06204 + pmet_r_0534 → ADP + D-glucose 6-phosphate + H+  (cytoplasm)
   Genes: NGK1

511. hexokinase (D-glucose:ATP) (No2) (r_0534No2)
   pmet_r_0534 + 1.0138e-06 prot_P17709 → ADP + D-glucose 6-phosphate + H+  (cytoplasm)
   Genes: GLK1

512. hexokinase (D-glucose:ATP) (No3) (r_0534No3)
   1.0138e-06 prot_P04806 + pmet_r_0534 → ADP + D-glucose 6-phosphate + H+  (cytoplasm)
   Genes: HXK1

513. hexokinase (D-glucose:ATP) (No4) (r_0534No4)
   2.1924e-06 prot_P04807 + pmet_r_0534 → ADP + D-glucose 6-phosphate + H+  (cytoplasm)
   Genes: HXK2

514. hexokinase (D-glucose:ATP) (No5) (r_0534No5)
   pmet_r_0534 + 1.8618e-07 prot_Q04409 → ADP + D-glucose 6-phosphate + H+  (cytoplasm)
   Genes: EMI2

515. glutamate-5-semialdehyde dehydrogenase (No1) (r_0473No1)
   H+ + L-gamma-glutamyl phosphate + NADPH + 3.1271e-06 prot_P54885 → L-glutamic 5-semialdehyde + NADP(+) + phosphate  (cytoplasm)
   Genes: PRO2

516. glycogen phosphorylase (No1) (r_0511No1)
   glycogen + phosphate + 5.5006e-06 prot_P06738 → D-glucose 1-phosphate  (cytoplasm)
   Genes: GPH1

517. GTP cyclohydrolase II (No1) (r_0525No1)
   GTP + 3 H2O + 6.43e-07 prot_P38066 → 2,5-diamino-4-hydroxy-6-(5-phosphoribosylamino)pyrimidine + diphosphate + formate + 2 H+  (cytoplasm)
   Genes: RIB1

518. hexokinase (D-fructose:ATP) (arm) (arm_r_0533)
   ATP + D-fructose → pmet_r_0533  (cytoplasm)
   Genes: NGK1 or HXK1 or HXK2

519. hexokinase (D-fructose:ATP) (No1) (r_0533No1)
   pmet_r_0533 + 4.4587e-06 prot_Q06204 → ADP + D-fructose 6-phosphate + H+  (cytoplasm)
   Genes: NGK1

520. hexokinase (D-fructose:ATP) (No2) (r_0533No2)
   pmet_r_0533 + 1.0138e-06 prot_P04806 → ADP + D-fructose 6-phosphate + H+  (cytoplasm)
   Genes: HXK1

521. hexokinase (D-fructose:ATP) (No3) (r_0533No3)
   pmet_r_0533 + 2.1924e-06 prot_P04807 → ADP + D-fructose 6-phosphate + H+  (cytoplasm)
   Genes: HXK2

522. hexokinase (D-mannose:ATP) (arm) (arm_r_0535)
   ATP + D-mannose → pmet_r_0535  (cytoplasm)
   Genes: NGK1 or HXK1 or HXK2

523. hexokinase (D-mannose:ATP) (No1) (r_0535No1)
   4.4587e-06 prot_Q06204 + pmet_r_0535 → ADP + D-mannose 6-phosphate + H+  (cytoplasm)
   Genes: NGK1

524. hexokinase (D-mannose:ATP) (No2) (r_0535No2)
   1.0138e-06 prot_P04806 + pmet_r_0535 → ADP + D-mannose 6-phosphate + H+  (cytoplasm)
   Genes: HXK1

525. hexokinase (D-mannose:ATP) (No3) (r_0535No3)
   2.1924e-06 prot_P04807 + pmet_r_0535 → ADP + D-mannose 6-phosphate + H+  (cytoplasm)
   Genes: HXK2

526. isocitrate dehydrogenase (NADP+), peroxisomal (No1) (r_0661No1)
   isocitrate [peroxisome] + NADP(+) [peroxisome] + 4.7646e-06 prot_P53982 [cytoplasm] → 2-oxoglutarate [peroxisome] + carbon dioxide [peroxisome] + NADPH [peroxisome]
   Genes: IDP3

527. L-allo-threonine aldolase (No1) (r_0675No1)
   L-allothreonine + 6.4599e-06 prot_P37303 → acetaldehyde + L-glycine  (cytoplasm)
   Genes: GLY1

528. L-threonine deaminase (No1) (r_0693No1)
   L-threonine [mitochondrion] + 9.6787e-07 prot_P00927 [cytoplasm] → 2-oxobutanoate [mitochondrion] + ammonium [mitochondrion]
   Genes: ILV1

529. 2-aceto-2-hydroxybutanoate synthase (arm) (arm_r_0016)
   2-oxobutanoate + H+ + pyruvate → pmet_r_0016  (mitochondrion)
   Genes: (ILV6 and ILV2) or ILV2

530. 2-aceto-2-hydroxybutanoate synthase (No1) (r_0016No1)
   pmet_r_0016 [mitochondrion] + 1.7253e-05 prot_P07342 [cytoplasm] + 1.7253e-05 prot_P25605 [cytoplasm] → (S)-2-acetyl-2-hydroxybutanoate [mitochondrion] + carbon dioxide [mitochondrion]
   Genes: ILV6 and ILV2

531. ketol-acid reductoisomerase (2-aceto-2-hydroxybutanoate) (No1) (r_0669No1)
   (S)-2-acetyl-2-hydroxybutanoate [mitochondrion] + H+ [mitochondrion] + NADPH [mitochondrion] + 0.00028345 prot_P06168 [cytoplasm] → (2R,3R)-2,3-dihydroxy-3-methylpentanoate [mitochondrion] + NADP(+) [mitochondrion]
   Genes: ILV5

532. dihydroxy-acid dehydratase (2,3-dihydroxy-3-methylpentanoate) (No1) (r_0353No1)
   (2R,3R)-2,3-dihydroxy-3-methylpentanoate [mitochondrion] + 1.1111e-05 prot_P39522 [cytoplasm] → (S)-3-methyl-2-oxopentanoate [mitochondrion] + H2O [mitochondrion]
   Genes: ILV3

533. 2-aceto-2-hydroxybutanoate synthase (No2) (r_0016No2)
   pmet_r_0016 [mitochondrion] + 1.7253e-05 prot_P07342 [cytoplasm] → (S)-2-acetyl-2-hydroxybutanoate [mitochondrion] + carbon dioxide [mitochondrion]
   Genes: ILV2

534. lanosterol synthase (No1) (r_0698No1)
   (S)-2,3-epoxysqualene + 0.14343 prot_P38604 → lanosterol  (cytoplasm)
   Genes: ERG7

535. cytochrome P450 lanosterol 14-alpha-demethylase (NADP) (No1) (r_0317No1)
   2 H+ + lanosterol + 3 NADPH + 3 oxygen + 8.1699e-05 prot_P10614 + 8.1699e-05 prot_P16603 → 4,4-dimethyl-5alpha-cholesta-8,14,24-trien-3beta-ol + formate + 4 H2O + 3 NADP(+)  (cytoplasm)
   Genes: ERG11 and NCP1

536. C-14 sterol reductase (No1) (r_0231No1)
   4,4-dimethyl-5alpha-cholesta-8,14,24-trien-3beta-ol + H+ + NADPH + 0.00429 prot_P32462 → 14-demethyllanosterol + NADP(+)  (cytoplasm)
   Genes: ERG24

537. methylisocitrate lyase (No1) (r_0734No1)
   (2S,3R)-3-hydroxybutane-1,2,3-tricarboxylic acid [mitochondrion] + 2.1044e-05 prot_Q12031 [cytoplasm] → pyruvate [mitochondrion] + succinate [mitochondrion]
   Genes: ICL2

538. acetolactate synthase (arm) (arm_r_0097)
   H+ + 2 pyruvate → pmet_r_0097  (mitochondrion)
   Genes: (ILV6 and ILV2) or ILV2

539. acetolactate synthase (No1) (r_0097No1)
   3.4507e-05 prot_P07342 [cytoplasm] + 3.4507e-05 prot_P25605 [cytoplasm] + pmet_r_0097 [mitochondrion] → 2-acetyllactic acid [mitochondrion] + carbon dioxide [mitochondrion]
   Genes: ILV6 and ILV2

540. acetohydroxy acid isomeroreductase (No1) (r_0096No1)
   2-acetyllactic acid [mitochondrion] + H+ [mitochondrion] + NADPH [mitochondrion] + 1.51791e-05 prot_P06168 [cytoplasm] → (R)-2,3-dihydroxy-3-methylbutanoate [mitochondrion] + NADP(+) [mitochondrion]
   Genes: ILV5

541. dihydroxy-acid dehydratase (2,3-dihydroxy-3-methylbutanoate) (No1) (r_0352No1)
   (R)-2,3-dihydroxy-3-methylbutanoate [mitochondrion] + 1.1111e-05 prot_P39522 [cytoplasm] → 3-methyl-2-oxobutanoate [mitochondrion] + H2O [mitochondrion]
   Genes: ILV3